One subsystem of EMBL GEMs Nocardiopsis kunsanensis DSM 44524, a genome-scale metabolic model of Nocardiopsis kunsanensis DSM 44524: 4 reactions and 7 genes.
The model file names no subsystems; reactions are grouped by the subsystem or pathway that their identifiers have in BiGG, VMH, KEGG or MetaCyc, so a group may be only a fragment of its pathway.

1. 2-oxoglutarate synthase (rev), EC 1.2.7.3
   2-Oxoglutarate + CoA + H+ + Oxidized ferredoxin -> CO2 + Succinyl-CoA + Reduced ferredoxin  (cytosol)

2. Pyruvate carboxylase, EC 6.4.1.1
   ATP + Bicarbonate + Pyruvate -> ADP + H+ + Oxaloacetate + Phosphate  (cytosol)
   Genes: WP_017574923.1 or WP_017576082.1 or WP_017576424.1

3. Pyruvate dehydrogenase (dihydrolipoamide dehydrogenase) reversible, EC 1.8.1.4
   NAD+ + Dihydrolipoamide -> H+ + NADH + Lipoamide  (cytosol)
   Genes: WP_017575871.1 or WP_017577483.1 or (WP_017574222.1 and WP_017577387.1)

4. Oxoglutarate dehydrogenase (lipoamide), EC 1.2.4.2
   2-Oxoglutarate + H+ + Lipoamide <-> CO2 + S Succinyldihydrolipoamide  (cytosol)

Genes: WP_017574923.1, WP_017576082.1, WP_017576424.1, WP_017575871.1, WP_017577483.1, WP_017574222.1, WP_017577387.1

Subsystem: TCA cycle